# Hormone signaling - Heterocephalus glaber (naked mole-rat)
KEGG pathway hgl04081
Organism: Heterocephalus glaber (naked mole-rat) (Eukaryotes > Animals > Mammals > Rodents)
The steps and any description are KEGG's general ones. This genome's genes are matched to them by orthology.
Class: Environmental Information Processing > Signaling molecules and interaction

[Interactions and regulation (reference wiring, genes placed by orthology)]
- Trh activates Trhr.
- Trhr activates Gnaq group (Gnaq, Gna11, Gna14, Gna15, Gnb1, Gnb2, Gnb3, Gnb4, Gnb5, Gng2, Gng3, Gng4, Gng5, Gng7, Gng8, Gng10, Gng11, Gng12, Gng14, Gng13, Gngt1, Gngt2).
- Gnaq group activates Plcb4 group (Plcb4, Plcb3, Plcb2, Plcb1).
- Nppa activates Npr1 and Npr3.
- Npr1 activates 3',5'-Cyclic GMP.
- 3',5'-Cyclic GMP activates Prkg1/Prkg2.
- Npr3 activates Gnai2 group (Gnai2, Gnai1, Gnai3, Gnao1, Gnb1, Gnb2, Gnb3, Gnb4, Gnb5, Gng2, Gng3, Gng4, Gng5, Gng7, Gng8, Gng10, Gng11, Gng12, Gng14, Gng13, Gngt1, Gngt2).
- Gnai2 group inhibits Adcy1 group (Adcy1, Adcy2, Adcy3, Adcy4, Adcy5, Adcy6, Adcy7, Adcy8, Adcy9).
- Adcy1 group activates 3',5'-Cyclic AMP.
- 3',5'-Cyclic AMP activates Prkaca/Prkacb.
- Urodilatin activates Npr3 and Npr1.
- Ghrh activates Ghrhr.
- Ghrhr activates Gnas group (Gnas, Gnb1, Gnb2, Gnb3, Gnb4, Gnb5, Gng2, Gng3, Gng4, Gng5, Gng7, Gng8, Gng10, Gng11, Gng12, Gng14, Gng13, Gngt1, Gngt2, 101705689 [GNAS]).
- Gnas group activates Adcy1 group.
- Sst activates Sstr1 group (Sstr1, Sstr2, Sstr3, Sstr5).
- Sstr1 group activates Gnai2 group.
- Gnrh1/Gnrh2p activates Gnrhr/101703276 [GNRHR].
- Gnrhr/101703276 [GNRHR] activates Gnaq group and Gnas group.
- Crh group (Crh, Ucn, Ucn3, Ucn2) activates Crhr1/Crhr2.
- Crhr1/Crhr2 activates Gnaq group, Gnai2 group and Gnas group.
- Nppb activates Npr1 and Npr3.
- Nppc activates Npr2 and Npr3.
- Npr2 activates 3',5'-Cyclic GMP.
- L-Noradrenaline/L-Adrenaline activates Adra1a/Adra1b/Adra1d, Adra2a/Adra2b/Adra2c and Adrb1/Adrb2/Adrb3.
- Adrb1/Adrb2/Adrb3 activates Gnas group and Gnai2 group.
- Adra2a/Adra2b/Adra2c activates Gnai2 group.
- Adra1a/Adra1b/Adra1d activates Gnaq group.
- Hcrt activates Hcrtr1/Hcrtr2.
- Hcrtr1/Hcrtr2 activates Gnaq group and Gnas group.
- Prlh activates Prlhr.
- Prlhr activates Gnaq group and Gnai2 group.
- Agt activates Agtr1 and Agtr2.
- Agtr2 activates Gnai2 group.
- Gnai2 group activates Nos1.
- Agtr1 activates Gnaq group.
- Hamp inhibits Slc40a1.
- Dopamine activates Drd1/Drd5, Drd2/Drd3/Drd4 and the complex of Drd1 + Drd2.
- Drd2/Drd3/Drd4 activates Gnai2 group.
- Drd1/Drd5 activates Gnas group.
- Drd1 activates Gnaq group.
- Drd1 binds Drd2.
- Pmch activates Mchr1/Mchr2.
- Mchr1/Mchr2 activates Gnaq group and Gnai2 group.
- Oxt activates Oxtr.
- Oxtr activates Gnaq group.
- Avp activates Avpr1a/Avpr1b and Avpr2.
- Avpr2 activates Gnaq group.
- Avpr1a/Avpr1b activates Gnas group.
- Igf1/Igf2 activates Igf1r.
- Igf1r activates Irs1/Irs2/Irs4.
- Irs1/Irs2/Irs4 activates Pik3ca group (Pik3ca, Pik3cd, Pik3cb, Pik3r1, Pik3r3, Pik3r2).
- Ins activates Insr.
- Insr activates Irs1/Irs2/Irs4.
- Gcg activates Gcgr.
- Gcgr activates Gnas group and Gnaq group.
- Penk/Pdyn/Pnoc activates Oprd1 group (Oprd1, Oprk1, Oprm1, Oprl1).
- Oprd1 group activates Gnaq group and Gnai2 group.
- Tshb/Cga activates Tshr.
- Tshr activates Gnas group and Gnaq group.
- Gh1 activates Ghr.
- Ghr activates Jak2.
- Jak2 activates Stat5b.
- beta-Endorphin activates Oprd1 group.
- Iapp activates Calcr group (Calcr, Ramp1, Ramp2, Ramp3).
- Calcr group activates Gnas group.
- Ghrl activates Ghsr.
- Ghsr activates Gnas group and Gnaq group.
- Epor activates Jak2.
- Fshb/Cga activates Fshr.
- Fshr activates Gnas group.
- 3',5'-Cyclic AMP activates Rapgef3/Rapgef4.
- Lhb/Cga/101719623 [LHB] activates Lhcgr.
- Lhcgr activates Gnas group and Gnaq group.
- alpha-Melanotropin/beta-Melanotropin/gamma-Melanotropin activates Mc1r group (Mc1r, Mc2r, Mc3r, Mc4r, Mc5r).
- Mc1r group activates Gnas group, Gnai2 group and Gnaq group.
- Corticotropin activates Mc1r group.
- Gast activates Cckbr.
- Cckbr activates Gnaq group and Gna12 group (Gna12, Gna13, Gnb1, Gnb2, Gnb3, Gnb4, Gnb5, Gng2, Gng3, Gng4, Gng5, Gng7, Gng8, Gng10, Gng11, Gng12, Gng14, Gng13, Gngt1, Gngt2).
- Gna12 group activates Rhoa.
- Guca2b/Guca2a activates Gucy2c.
- Gucy2c activates 3',5'-Cyclic GMP.
- Cck activates Cckar/Cckbr.
- Cckar/Cckbr activates Gnaq group and Gna12 group.
- Gip activates Gipr.
- Gipr activates Gnas group.
- Prl/101699327 [PRL]/106009625 [PRL] activates Prlr.
- Prlr activates Jak2.
- Jak2 activates Stat3/Stat5b.
- Triiodothyronine activates Thra/Thrb.
- Vip activates Vipr1/Vipr2.
- Vipr1/Vipr2 activates Gnas group, Gnai2 group and Gnaq group.
- Glucagon-like peptide 1 activates Glp1r.
- Glp1r activates Gnas group and Gnaq group.
- Calca/Calcb activates Calcr.
- Calcr activates Gnas group, Gnai2 group and Gnaq group.
- Triiodothyronine activates Itgav/Itgb3.
- Itgav/Itgb3 activates Plcb4 group and Src.
- Thyroxine activates Itgav/Itgb3.
- Calcitonin gene-related peptide 1/Calcitonin gene-related peptide 2 activates Calcr.
- Mln activates Mlnr.
- Amh activates Amhr2.
- Amhr2 activates Smad1/Smad5/Smad9.
- Amhr2 binds Acvr1/Bmpr1a/Bmpr1b.
- Smad1/Smad5/Smad9 activates Smad4.
- Estradiol-17beta activates Esr1/Esr2 and Gper1.
- Gper1 activates Gnas group.
- Esr1/Esr2 activates Src.
- Src activates Pik3ca group.
- Pth activates Pth1r.
- Pth1r activates Gnaq group and Gnas group.
- Pthlh activates Pth1r.
- Adipoq activates Adipor1/Adipor2.
- Adipor1/Adipor2 activates Appl1.
- Appl1 activates Stk11.
- Lep activates Lepr.
- Lepr activates Jak2.
- Thpo activates Mpl.
- Mpl activates Jak2.

[Genes]
- Pik3ca (101711934): phosphatidylinositol-4,5-bisphosphate 3-kinase catalytic subunit alpha [K00922; EC 2.7.1.153]
- Pik3cd (101712941): phosphatidylinositol-4,5-bisphosphate 3-kinase catalytic subunit delta [K00922; EC 2.7.1.153]
- Pik3cb (101715249): phosphatidylinositol-4,5-bisphosphate 3-kinase catalytic subunit beta [K00922; EC 2.7.1.153]
- Dio1 (101704592): iodothyronine deiodinase 1 [K01562; EC 1.21.99.4]
- Pik3r1 (101703691): phosphoinositide-3-kinase regulatory subunit 1 [K02649]
- Pik3r3 (101717096): phosphatidylinositol 3-kinase regulatory subunit gamma [K02649]
- Pik3r2 (101718815): phosphoinositide-3-kinase regulatory subunit 2 [K02649]
- Adra1a (101712485): adrenoceptor alpha 1A [K04135]
- Adra1b (101700459): adrenoceptor alpha 1B [K04136]
- Adra1d (101709682): adrenoceptor alpha 1D [K04137]
- Adra2a (101723298): adrenoceptor alpha 2A [K04138]
- Adra2b (101701692): adrenoceptor alpha 2B [K04139]
- Adra2c (101723218): adrenoceptor alpha 2C [K04140]
- Adrb1 (101706546): adrenoceptor beta 1 [K04141]
- Adrb2 (101708921): adrenoceptor beta 2 [K04142]
- Adrb3 (101721160): adrenoceptor beta 3 [K04143]
- Drd1 (101720342): dopamine receptor D1 [K04144]
- Drd2 (101711462): dopamine receptor D2 [K04145]
- Drd3 (101713857): dopamine receptor D3 [K04146]
- Drd4 (101708437): dopamine receptor D4 [K04147]
- Agtr1 (101714068): angiotensin II receptor type 1 [K04166]
- Agtr2 (101704847): angiotensin II receptor type 2 [K04167]
- Cckar (101726254): cholecystokinin A receptor [K04194]
- Cckbr (101698062): cholecystokinin B receptor [K04195]
- Mc1r (101726602): melanocortin 1 receptor [K04199]
- Mc2r (101699946): melanocortin 2 receptor [K04200]
- Mc3r (101712663): melanocortin 3 receptor [K04201]
- Mc4r (101725964): melanocortin 4 receptor [K04202]
- Mc5r (101699585): melanocortin 5 receptor [K04203]
- Oprd1 (101721957): opioid receptor delta 1 [K04213]
- Oprk1 (101712431): opioid receptor kappa 1 [K04214]
- Oprm1 (100897068): opioid receptor mu 1 [K04215]
- Oprl1 (101706935): opioid related nociceptin receptor 1 [K04216]
- Sstr1 (101712120): somatostatin receptor 1 [K04217]
- Sstr2 (101716788): somatostatin receptor 2 [K04218]
- Sstr3 (101725637): somatostatin receptor 3 [K04219]
- Sstr5 (101711932): somatostatin receptor 5 [K04221]
- Avpr1a (101717487): arginine vasopressin receptor 1A [K04226]
- Avpr1b (101699528): arginine vasopressin receptor 1B [K04227]
- Avpr2 (101725573): arginine vasopressin receptor 2 [K04228]
- Oxtr (101716873): oxytocin receptor [K04229]
- Hcrtr1 (101704562): hypocretin receptor 1 [K04238]
- Hcrtr2 (101723112): hypocretin receptor 2 [K04239]
- Gper1 (101702826): G protein-coupled estrogen receptor 1 [K04246]
- Fshr (101719312): follicle stimulating hormone receptor [K04247]
- Lhcgr (101718960): luteinizing hormone/choriogonadotropin receptor [K04248]
- Tshr (101718949): thyroid stimulating hormone receptor [K04249]
- 101703276: gonadotropin-releasing hormone II receptor-like [K04280]
- Gnrhr (101704341): gonadotropin releasing hormone receptor [K04280]
- Trhr (101723120): thyrotropin releasing hormone receptor [K04282]
- Ghsr (101702096): growth hormone secretagogue receptor [K04284]
- Prlhr (101722716): prolactin releasing hormone receptor [K04314]
- Mchr1 (101715434): melanin concentrating hormone receptor 1 [K04320]
- Prkaca (101707235): protein kinase cAMP-activated catalytic subunit alpha [K04345; EC 2.7.11.11]
- Prkacb (101721558): protein kinase cAMP-activated catalytic subunit beta [K04345; EC 2.7.11.11]
- Gna12 (101697421): G protein subunit alpha 12 [K04346]
- Gng12 (101725110): G protein subunit gamma 12 [K04347]
- Gng14 (110347195): guanine nucleotide-binding protein G(I)/G(S)/G(O) subunit gamma-12 [K04347]
- Rapgef4 (101706913): Rap guanine nucleotide exchange factor 4 [K04351]
- Jak2 (101717708): Janus kinase 2 [K04447; EC 2.7.10.2]
- Smad4 (101703764): SMAD family member 4 [K04501]
- Rhoa (101710109): ras homolog family member A [K04513]
- Ins (101719971): insulin [K04526]
- Insr (101722168): insulin receptor [K04527; EC 2.7.10.1]
- Gnao1 (101723580): G protein subunit alpha o1 [K04534]
- Gnb1 (101703108): G protein subunit beta 1 [K04536]
- Gnb2 (101711479): G protein subunit beta 2 [K04537]
- Gnb4 (101714761): G protein subunit beta 4 [K04538]
- Gnb5 (101698655): G protein subunit beta 5 [K04539]
- Gng3 (101726057): G protein subunit gamma 3 [K04540]
- Gng4 (101696772): G protein subunit gamma 4 [K04541]
- Gng5 (101718403): G protein subunit gamma 5 [K04542]
- Gng7 (101711281): G protein subunit gamma 7 [K04543]
- Gng8 (106007571): G protein subunit gamma 8 [K04544]
- Gng10 (106007577): guanine nucleotide-binding protein G(I)/G(S)/G(O) subunit gamma-10 [K04545]
- Gng11 (101721082): G protein subunit gamma 11 [K04546]
- Gng13 (101709292): G protein subunit gamma 13 [K04547]
- Gngt1 (101720513): G protein subunit gamma transducin 1 [K04548]
- Gngt2 (101721190): G protein subunit gamma transducin 2 [K04549]
- Calcr (101719329): calcitonin receptor [K04576]
- Crhr1 (101721828): corticotropin releasing hormone receptor 1 [K04578]
- Crhr2 (101722722): corticotropin releasing hormone receptor 2 [K04579]
- Gipr (101719356): gastric inhibitory polypeptide receptor [K04580]
- Glp1r (101698726): glucagon like peptide 1 receptor [K04581]
- Gcgr (101708959): glucagon receptor [K04583]
- Ghrhr (101713164): growth hormone releasing hormone receptor [K04584]
- Pth1r (101715956): parathyroid hormone 1 receptor [K04585]
- Vipr1 (101718234): vasoactive intestinal peptide receptor 1 [K04589]
- Vipr2 (101712920): vasoactive intestinal peptide receptor 2 [K04590]
- Gnai2 (101698645): G protein subunit alpha i2 [K04630]
- Gnai1 (101702965): G protein subunit alpha i1 [K04630]
- Gnai3 (101703043): G protein subunit alpha i3 [K04630]
- 101705689: guanine nucleotide-binding protein G(s) subunit alpha isoforms short [K04632]
- Gnas (101716905): GNAS complex locus [K04632]
- Gnaq (101715420): G protein subunit alpha q [K04634]
- Gna11 (101722520): G protein subunit alpha 11 [K04635]
- Gna14 (101713421): G protein subunit alpha 14 [K04636]
- Gna15 (101721934): G protein subunit alpha 15 [K04637]
- Gna13 (101719378): G protein subunit alpha 13 [K04639]
- Amh (101712009): anti-Mullerian hormone [K04665]
- Amhr2 (101698756): anti-Mullerian hormone receptor type 2 [K04672; EC 2.7.11.30]
- Bmpr1a (101700899): bone morphogenetic protein receptor type 1A [K04673; EC 2.7.11.30]
- Acvr1 (101711343): activin A receptor type 1 [K04675; EC 2.7.11.30]
- Smad1 (101725903): SMAD family member 1 [K04676]
- Stat3 (101721899): signal transducer and activator of transcription 3 [K04692]
- Mchr2 (106010864): melanin concentrating hormone receptor 2 [K05054]
- Lepr (101705981): leptin receptor [K05062]
- Epor (101710668): erythropoietin receptor [K05079]
- Ghr (101716037): growth hormone receptor [K05080]
- Prlr (101712151): prolactin receptor [K05081]
- Mpl (101707597): MPL proto-oncogene, thrombopoietin receptor [K05082]
- Igf1r (101710224): insulin like growth factor 1 receptor [K05087; EC 2.7.10.1]
- Cck (101719515): cholecystokinin [K05226]
- Pomc (101718053): proopiomelanocortin [K05228]
- Pmch (101708626): pro-melanin concentrating hormone [K05229]
- Sst (101715255): somatostatin [K05237]
- Avp (101717720): arginine vasopressin [K05242]
- Oxt (101717385): oxytocin/neurophysin I prepropeptide [K05243]
- Hcrt (101723299): hypocretin neuropeptide precursor [K05246]
- Fshb (101717666): follicle stimulating hormone beta subunit [K05250]
- Tshb (101720907): thyroid stimulating hormone beta [K05251]
- Gnrh1 (101705387): gonadotropin releasing hormone 1 [K05252]
- Gnrh2p (101717034): gonadotropin releasing hormone 2 [K05252]
- Trh (101698491): thyrotropin releasing hormone [K05253]
- Ghrl (101710248): ghrelin and obestatin prepropeptide [K05254]
- Crh (101717831): corticotropin releasing hormone [K05256]
- Ucn3 (101716202): urocortin 3 [K05257]
- Ucn2 (101718464): urocortin 2 [K05257]
- Gip (101707057): gastric inhibitory polypeptide [K05258]
- Gcg (101722590): glucagon [K05259]
- Ghrh (101703645): growth hormone releasing hormone [K05260]
- Pth (101721132): parathyroid hormone [K05261]
- Vip (101713745): vasoactive intestinal peptide [K05264]
- Mln (101709253): motilin [K05265]
- Mlnr (101699429): motilin receptor [K05266]
- Prlh (101699813): prolactin releasing hormone [K05269]
- Lep (101722703): leptin [K05424]
- Gh1 (101712254): growth hormone 1 [K05438]
- Prl (101696723): prolactin [K05439]
- 101699327: prolactin-like [K05439]
- 106009625: prolactin [K05439]
- Igf1 (101707684): insulin like growth factor 1 [K05459]
- Thra (101726699): thyroid hormone receptor, alpha [K05547]
- Src (101703827): SRC proto-oncogene, non-receptor tyrosine kinase [K05704; EC 2.7.10.2]
- Drd5 (101716828): dopamine receptor D5 [K05840]
- Plcb4 (101696454): phospholipase C beta 4 [K05858; EC 3.1.4.11]
- Plcb3 (101697744): phospholipase C beta 3 [K05858; EC 3.1.4.11]
- Plcb2 (101708380): phospholipase C beta 2 [K05858; EC 3.1.4.11]
- Plcb1 (101725860): phospholipase C beta 1 [K05858; EC 3.1.4.11]
- Itgav (101717672): integrin subunit alpha V [K06487]
- Itgb3 (101715910): integrin subunit beta 3 [K06493]
- Thpo (101705058): thrombopoietin [K06854]
- Irs2 (101719081): insulin receptor substrate 2 [K07187]
- Adipoq (101718713): adiponectin, C1Q and collagen domain containing [K07296]
- Adipor1 (101709580): adiponectin receptor 1 [K07297]
- Adipor2 (101726203): adiponectin receptor 2 [K07297]
- Stk11 (101707198): serine/threonine kinase 11 [K07298; EC 2.7.11.1]
- Prkg1 (101708361): protein kinase, cGMP-dependent, type I [K07376; EC 2.7.11.12]
- Gnb3 (101718903): G protein subunit beta 3 [K07825]
- Gng2 (101719408): G protein subunit gamma 2 [K07826]
- Rapgef3 (101711127): Rap guanine nucleotide exchange factor 3 [K08014]
- Iapp (101702167): islet amyloid polypeptide [K08039]
- Adcy1 (101711366): adenylate cyclase 1 [K08041; EC 4.6.1.1]
- Adcy2 (101718304): adenylate cyclase 2 [K08042; EC 4.6.1.1]
- Adcy3 (101713887): adenylate cyclase 3 [K08043; EC 4.6.1.1]
- Adcy4 (101719464): adenylate cyclase 4 [K08044; EC 4.6.1.1]
- Adcy5 (101702436): adenylate cyclase 5 [K08045; EC 4.6.1.1]
- Adcy6 (101698189): adenylate cyclase 6 [K08046; EC 4.6.1.1]
- Adcy7 (101712483): adenylate cyclase 7 [K08047; EC 4.6.1.1]
- Adcy8 (101698293): adenylate cyclase 8 [K08048; EC 4.6.1.1]
- Adcy9 (101714605): adenylate cyclase 9 [K08049; EC 4.6.1.1]
- Slc16a10 (101712177): MFS transporter, MCT family, solute carrier family 16 (monocarboxylic acid transporters), member 10 [K08187]
- Slc16a2 (101724294): MFS transporter, MCT family, solute carrier family 16 (monocarboxylic acid transporters), member 2 [K08231]
- Thrb (101719651): thyroid hormone receptor beta [K08362]
- Ramp1 (101719831): receptor activity modifying protein 1 [K08447]
- Ramp2 (101713758): receptor activity modifying protein 2 [K08448]
- Ramp3 (101710513): receptor activity modifying protein 3 [K08449]
- Lhb (101710917): luteinizing hormone beta polypeptide [K08521]
- 101719623: lutropin subunit beta [K08521]
- Cga (101704979): glycoprotein hormones, alpha polypeptide [K08522]
- Esr1 (101715977): estrogen receptor 1 [K08550]
- Esr2 (101708704): estrogen receptor 2 [K08551]
- Appl1 (101703342): adaptor protein, phosphotyrosine interacting with PH domain and leucine zipper 1 [K08733]
- Slco1c1 (101703944): solute carrier organic anion transporter family, member 1C [K08747]
- Agt (101717217): angiotensinogen [K09821]
- Stat5b (101722721): signal transducer and activator of transcription 5B [K11224]
- Gucy2c (101720874): guanylate cyclase 2C [K12320; EC 4.6.1.2]
- Npr1 (101714641): natriuretic peptide receptor 1 [K12323; EC 4.6.1.2]
- Npr2 (101712380): natriuretic peptide receptor 2 [K12324; EC 4.6.1.2]
- Npr3 (101722422): atrial natriuretic peptide clearance receptor [K12325]
- Calca (101725159): calcitonin related polypeptide alpha [K12332]
- Calcb (101725809): calcitonin related polypeptide beta [K12332]
- Nppa (101718417): natriuretic peptide A [K12334]
- Nppb (101718083): natriuretic peptide B [K12335]
- Nppc (101703963): natriuretic peptide C [K12336]
- Nos1 (101711993): nitric oxide synthase 1 [K13240; EC 1.14.13.39]
- Bmpr1b (101710196): bone morphogenetic protein receptor type 1B [K13578; EC 2.7.11.30]
- Gast (101725975): gastrin [K13768]
- Igf2 (101720309): insulin like growth factor 2 [K13769]
- Slc40a1 (101705673): solute carrier family 40 (iron-regulated transporter), member 1 [K14685]
- Hephl1 (101708132): hephaestin like 1 [K14735; EC 1.16.3.1]
- Heph (101710829): hephaestin [K14735; EC 1.16.3.1]
- Pdyn (101706698): prodynorphin [K15840]
- Irs1 (101708189): insulin receptor substrate 1 [K16172]
- Smad5 (101702009): SMAD family member 5 [K16790]
- Smad9 (101717218): SMAD family member 9 [K16791]
- Irs4 (101719321): insulin receptor substrate 4 [K17446]
- Dio2 (101697296): iodothyronine deiodinase 2 [K17904; EC 1.21.99.4]
- Penk (101723364): proenkephalin [K18832]
- Prkg2 (101697843): protein kinase, cGMP-dependent, type II [K19477; EC 2.7.11.12]
- Pthlh (101701876): parathyroid hormone like hormone [K22608]
- Hamp (101700964): hepcidin antimicrobial peptide [K23106]
- Ucn (101712317): urocortin [K23142]
- Guca2b (101720311): guanylate cyclase activator 2 [K25556]
- Guca2a (101720679): guanylate cyclase activator 2 [K25556]
- Pnoc (101723459): prepronociceptin [K25696]
